Pathway: alpha-Linolenic acid metabolism - Halomonas campaniensis
KEGG pathway hcs00592
Organism: Halomonas campaniensis (Prokaryotes > Bacteria > other Gammaproteobacteria > Halomonas)
Genes are placed on KEGG's reference pathway by orthology. The organism may not use every step.
Class: Metabolism > Lipid metabolism

Reactions:
- 3-Oxo-OPC8-CoA => OPC6-CoA. OPC6-CoA + Acetyl-CoA <=> CoA + 3-Oxo-OPC8-CoA (R07891, EC 2.3.1.16). Catalysed by acetyl-CoA acyltransferase: FF32_07595, fadA (FF32_12515).
- 3-Oxo-OPC6-CoA => OPC4-CoA. OPC4-CoA + Acetyl-CoA <=> CoA + 3-Oxo-OPC6-CoA (R07895, EC 2.3.1.16). Catalysed by acetyl-CoA acyltransferase: FF32_07595, fadA.
- 3-Oxo-OPC4-CoA => (+)-7-Isojasmonic acid CoA. (+)-7-Isojasmonic acid CoA + Acetyl-CoA <=> CoA + 3-Oxo-OPC4-CoA (R07899, EC 2.3.1.16). Catalysed by acetyl-CoA acyltransferase: FF32_07595, fadA.
- Phosphatidylcholine => (9Z,12Z,15Z)-Octadecatrienoic acid. Phosphatidylcholine + H2O <=> 1-Acyl-sn-glycero-3-phosphocholine + (9Z,12Z,15Z)-Octadecatrienoic acid (R07859, EC 3.1.1.4). Catalysed by phospholipase A1/A2: FF32_11930.
- Phosphatidylcholine => (9Z,12Z,15Z)-Octadecatrienoic acid. Phosphatidylcholine + H2O <=> 2-Acyl-sn-glycero-3-phosphocholine + (9Z,12Z,15Z)-Octadecatrienoic acid (R07860, EC 3.1.1.32). Catalysed by phospholipase A1/A2: FF32_11930.
